Methionine biosynthesis in Klebsiella pneumoniae sub pneumoniae MGH 78578 ATCC 700721

Genome GCF_000016305.1 (Gammaproteobacteria); 6 of 10 orthologous groups present.

- ThrA, Homoserine dehydrogenase (COG0460; EC 1.1.1.3): KPN_RS00010 (WP_011977629.1, 820 aa), KPN_RS22825 (WP_002882944.1, 810 aa)
- MetA, Homoserine O-succinyltransferase (COG1897; EC 2.3.1.46): KPN_RS23660 (WP_004146576.1, 309 aa)
- MetC, Cystathionine gamma-synthase (COG0626; EC 2.5.1.48): KPN_RS18275 (WP_015958982.1, 382 aa), KPN_RS18365 (WP_004149836.1, 395 aa), KPN_RS22820 (WP_004150388.1, 386 aa)
- MetE, Methionine synthase II (cobalamin-independent) (COG0620; EC 2.1.1.14): KPN_RS08685 (WP_004148338.1, 367 aa), KPN_RS11605 (WP_002909005.1, 343 aa), KPN_RS23300 (WP_015959230.1, 754 aa)
- MetH1, Methionine synthase I (cobalamin-dependent), methyltransferase domain (COG0646; EC 2.1.1.13): KPN_RS23685 (WP_015959249.1, 1227 aa)
- MetH2, Methionine synthase I, cobalamin-binding domain (COG1410; EC 2.1.1.13): KPN_RS23685 (WP_015959249.1, 1227 aa)
Not found in this genome: MET2 (COG2021), MET17 (COG2873), MetK (COG0192), MetK2 (COG1812)
